MapMan bin: Coenzyme metabolism > tetrapyrrol biosynthesis
Species: Lactuca sativa
Database: MapMan bin assignment (PLAZA 5.0)
Identifier: 7.12
Parent bin: Coenzyme metabolism
Child terms with annotated genes: Coenzyme metabolism > tetrapyrrol biosynthesis > 5-aminolevulinic acid formation (7); Coenzyme metabolism > tetrapyrrol biosynthesis > uroporphyrinogen III formation (8); Coenzyme metabolism > tetrapyrrol biosynthesis > siroheme biosynthesis (1); Coenzyme metabolism > tetrapyrrol biosynthesis > protoporphyrin IX formation (5); Coenzyme metabolism > tetrapyrrol biosynthesis > heme biosynthesis and modification (8)

Coenzyme metabolism > tetrapyrrol biosynthesis > 5-aminolevulinic acid formation (7):
- Lsat_1_v5_gn_1_32701
- Lsat_1_v5_gn_9_114080
- Lsat_1_v5_gn_4_91400
- Lsat_1_v5_gn_4_88641
- Lsat_1_v5_gn_5_110760
- Lsat_1_v5_gn_6_106760
- Lsat_1_v5_gn_8_119500

Coenzyme metabolism > tetrapyrrol biosynthesis > uroporphyrinogen III formation (8):
Lsat_1_v5_gn_5_145360, Lsat_1_v5_gn_7_112100, Lsat_1_v5_gn_2_45600, Lsat_1_v5_gn_8_141520, Lsat_1_v5_gn_1_20480, Lsat_1_v5_gn_5_39421, Lsat_1_v5_gn_9_32780, Lsat_1_v5_gn_4_124200

Coenzyme metabolism > tetrapyrrol biosynthesis > siroheme biosynthesis (1):
- Lsat_1_v5_gn_4_46300

Coenzyme metabolism > tetrapyrrol biosynthesis > protoporphyrin IX formation (5):
Lsat_1_v5_gn_7_73881, Lsat_1_v5_gn_9_7041, Lsat_1_v5_gn_5_13221, Lsat_1_v5_gn_3_111240, Lsat_1_v5_gn_2_125401

Coenzyme metabolism > tetrapyrrol biosynthesis > heme biosynthesis and modification (8):
- Lsat_1_v5_gn_1_25121
- Lsat_1_v5_gn_2_36961
- Lsat_1_v5_gn_3_113801
- Lsat_1_v5_gn_5_48840
- Lsat_1_v5_gn_6_113601
- Lsat_1_v5_gn_7_45260
- Lsat_1_v5_gn_8_58600
- Lsat_1_v5_gn_8_99540
